# Viral life cycle - HIV-1 - Cryptococcus gattii
KEGG pathway cgi03250
Organism: Cryptococcus gattii (Eukaryotes > Fungi > Basidiomycetes > Tremellomycetes)
Derived from the reference map by orthology, which does not show that the pathway is active here.
Class: Genetic Information Processing > Information processing in viruses

[Interactions and regulation (reference wiring, genes placed by orthology)]
* endosomal protein binds CGB_C3340C [TSG101].
* CGB_E3670W [RAN] binds major karyopherin.

[Genes]
* CGB_C5090C: transcriptional elongation regulator [K09578; EC 5.2.1.8]
* CGB_A8280C: hypothetical protein [K11648]
* nuclear import receptor (CGB_N0130W): Mtr10p [K15436]
* CGB_B3750W: transcriptional activator Gcn5 [K06062; EC 2.3.1.48]
* CGB_H4580W: transcription initiation protein spt4 [K15171]
* CGB_A6680C: pol II protein elongation factor [K15172]
* major karyopherin (CGB_G4430C): Crm1p [K14290]
* CGB_E3670W: RAN small monomeric GTPase [K07936]
* endosomal protein (CGB_E5010C): Vps27p [K12182]
* CGB_C3340C: hypothetical protein [K12183]
* CGB_D6570W: hypothetical protein [K12195]
* CGB_C1480C: late endosome to vacuole transport-related protein [K12194]
* CGB_G6440W: intracellular transporter [K12200]
* CGB_H1070W: ATPase [K12196]
